CDP-diacylglycerol biosynthesis in Methylosinus sporium

Class: Phospholipid metabolism. Proteins placed by automatic annotation (unreviewed entries).

Sub-pathway: CDP-diacylglycerol from sn-glycerol 3-phosphate
Step 3 of 3: phosphatidate cytidylyltransferase (EC 2.7.7.41). Genes: C5689_14460 (A0A2U1SNK5)
  a 1,2-diacyl-sn-glycero-3-phosphate + CTP + H(+) = a CDP-1,2-diacyl-sn-glycerol + diphosphate [RHEA:16229]
